Fructose biosynthesis

Organism: Xenopus tropicalis
Source: Reactome R-XTR-5652227; GO: fructose biosynthetic process (GO:0046370)

Inferred computationally, by protein orthology, from the curated human pathway; names of forms and residue numbers follow that pathway's proteins.

References, PMID: 16278369, 14401391, 18220710

Parent pathway: Fructose metabolism

Steps in order:

Step 1. AKR1B1 reduces Glc to D-sorbitol
Reaction: Glc + H+ + NADPH → NADP+ + D-sorbitol
Compartment: cytosol
Catalyst: AKR1B1, aldose reductase (NADPH) activity (EC 1.1.1.21)
Where:
  Glc = D-glucopyranose
  D-sorbitol = D-glucitol
References, PMID: 2112546, 1420136, 15272156, 14401390, 18220710, 8281941
Leads to: step 2

Step 2. SORD oxidizes D-sorbitol to Fru
Reaction: D-sorbitol + NAD → keto-D-Fru + H+ + NADH
Compartment: cytosol
Catalyst: SORD tetramer, L-iditol 2-dehydrogenase (NAD+) activity (EC 1.1.1.14)
Where:
  keto-D-Fru = keto-D-fructose
  SORD tetramer = complex of 4 SORD:Zn2+
  SORD:Zn2+ = complex of SORD, Zn2+
References, PMID: 2691249, 12962626, 6870831, 14401391

Members (2): akr1b1, sord